Propanoate metabolism in unclassified Ruminococcus (metagenomic species pangenome msp_1271)
Subsystem of Gut microbiome atlas model msp_1271, a genome-scale metabolic model of unclassified Ruminococcus (metagenomic species pangenome msp_1271). It holds 5 reactions.
The model file names no subsystems; reactions are grouped by the subsystem or pathway that their identifiers have in BiGG, VMH, KEGG or MetaCyc, so a group may be only a fragment of its pathway.

- CoA + Propionyladenylate → AMP + Propionyl-CoA in the cytosol. Propinol adenylate:CoA ligase (AMP-forming) (EC 6.2.1.1, 6.2.1.17), no gene assigned.
- Glycerone-phosphate → Phosphate + H+ + 2-Oxopropanal in the cytosol. Glycerone-phosphate phospho-lyase (EC 4.2.3.3), no gene assigned.
- PPi + Propionyladenylate → ATP + H+ + Propionate in the cytosol. Propanoate:CoA ligase (AMP-forming) (EC 6.2.1.1, 6.2.1.17), no gene assigned.
- NADH + H+ + L-Lactaldehyde → NAD + 1,2-Propanediol in the cytosol. Propane-1,2-diol:NAD+ oxidoreductase (EC 1.1.1.77), no gene assigned.
- CoA + 2-Oxobutyrate → Formate + Propionyl-CoA in the cytosol. Acetyl-CoA:formate C-acetyltransferase (EC 2.3.1.54), no gene assigned.